10181 (GEMsforTrophicLevels): Omega-3 fatty acid metabolism
Organism: Heterocephalus glaber
75 reactions and 55 genes.

reaction | equation | compartment | EC | gene rule | PMID
HMR_2472: HMR 2472 | H+ + linolenoyl-CoA + NADPH + O2 -> (6Z,9Z,12Z,15Z)-octadecatetraenoyl-CoA + 2 H2O + NADP+ | cytosol | 1.14.19.- | Fads2 or Fads1 or Fads3 | -
HMR_2475 | (6Z,9Z,12Z,15Z)-octadecatetraenoyl-CoA + H+ + malonyl-CoA -> 3-keto-eicosa-8,11,14,17-all-cis-tetraenoyl-CoA + CO2 + CoA | cytosol | 2.3.1.199 | Elovl6 or Elovl4 or Elovl5 or Elovl3 or Elovl1 or Elovl2 or Elovl7 | 10970790
HMR_2478 | 3-keto-eicosa-8,11,14,17-all-cis-tetraenoyl-CoA + H+ + NADPH -> 3(S)-hydroxy-all-cis-8,11,14,17-eicosatetraenoyl-CoA + NADP+ | cytosol | 1.1.1.330 | Hsd17b12 | 10970790
HMR_2480 | 3(S)-hydroxy-all-cis-8,11,14,17-eicosatetraenoyl-CoA -> eicosa-(2E,8Z,11Z,14Z,17Z)-pentaenoyl-CoA + H2O | cytosol | 4.2.1.134 | Hacd2 or ENSHGLG00000002802 or Hacd1 or Hacd3 or Higd2a or Hacd4 | 10970790
HMR_2482 | eicosa-(2E,8Z,11Z,14Z,17Z)-pentaenoyl-CoA + H+ + NADPH -> (8Z,11Z,14Z,17Z)-eicosatetraenoyl-CoA + NADP+ | cytosol | 1.3.1.93 | ENSHGLG00000001103 or Tecrl or Tecr | 10970790
HMR_2484: HMR 2484 | (8Z,11Z,14Z,17Z)-eicosatetraenoyl-CoA + H+ + NADPH + O2 -> (5Z,8Z,11Z,14Z,17Z)-eicosapentaenoyl-CoA + 2 H2O + NADP+ | cytosol | 1.14.19.- | Fads2 or Fads1 or Fads3 | -
HMR_2486 | (5Z,8Z,11Z,14Z,17Z)-eicosapentaenoyl-CoA + H+ + malonyl-CoA -> 3-oxo-docosa-7,10,13,16,19-all-cis-pentaenoyl-CoA + CO2 + CoA | cytosol | 2.3.1.199 | Elovl6 or Elovl4 or Elovl5 or Elovl3 or Elovl1 or Elovl2 or Elovl7 | 10970790
HMR_2489 | 3-oxo-docosa-7,10,13,16,19-all-cis-pentaenoyl-CoA + H+ + NADPH -> 3(S)-hydroxy-docosa-7,10,13,16,19-all-cis-pentaenoyl-CoA + NADP+ | cytosol | 1.1.1.330 | Hsd17b12 | 10970790
HMR_2491 | 3(S)-hydroxy-docosa-7,10,13,16,19-all-cis-pentaenoyl-CoA -> 2-trans-7,10,13,16,19-all-cis-docosahexaenoyl-CoA + H2O | cytosol | 4.2.1.134 | Hacd2 or ENSHGLG00000002802 or Hacd1 or Hacd3 or Higd2a or Hacd4 | 10970790
HMR_2493 | 2-trans-7,10,13,16,19-all-cis-docosahexaenoyl-CoA + H+ + NADPH -> (7Z,10Z,13Z,16Z,19Z)-docosapentaenoyl-CoA + NADP+ | cytosol | 1.3.1.93 | ENSHGLG00000001103 or Tecrl or Tecr | 10970790
HMR_2495: HMR 2495 | (7Z,10Z,13Z,16Z,19Z)-docosapentaenoyl-CoA + H+ + NADPH + O2 -> (4Z,7Z,10Z,13Z,16Z,19Z)-docosahexaenoyl-CoA + 2 H2O + NADP+ | cytosol | - | - | -
HMR_2497 | (7Z,10Z,13Z,16Z,19Z)-docosapentaenoyl-CoA + H+ + malonyl-CoA -> 3-oxo-tetracosa-9,12,15,18,21-all-cis-pentaenoyl-CoA + CO2 + CoA | cytosol | 2.3.1.199 | Elovl6 or Elovl4 or Elovl5 or Elovl3 or Elovl1 or Elovl2 or Elovl7 | 10970790
HMR_2499 | 3-oxo-tetracosa-9,12,15,18,21-all-cis-pentaenoyl-CoA + H+ + NADPH -> 3(S)-hydroxy-tetracosa-9,12,15,18,21-all-cis-pentaenoyl-CoA + NADP+ | cytosol | 1.1.1.330 | Hsd17b12 | 10970790
HMR_2501 | 3(S)-hydroxy-tetracosa-9,12,15,18,21-all-cis-pentaenoyl-CoA -> 2-trans-9,12,15,18,21-all-cis-tetracosahexaenoyl-CoA + H2O | cytosol | 4.2.1.134 | Hacd2 or ENSHGLG00000002802 or Hacd1 or Hacd3 or Higd2a or Hacd4 | 10970790
HMR_2503 | 2-trans-9,12,15,18,21-all-cis-tetracosahexaenoyl-CoA + H+ + NADPH -> (9Z,12Z,15Z,18Z,21Z)-tetracosapentaenoyl-CoA + NADP+ | cytosol | 1.3.1.93 | ENSHGLG00000001103 or Tecrl or Tecr | 10970790
HMR_2505 | (9Z,12Z,15Z,18Z,21Z)-tetracosapentaenoyl-CoA + H+ + NADH + O2 -> (6Z,9Z,12Z,15Z,18Z,21Z)-tetracosahexaenoyl-CoA + 2 H2O + NAD+ | cytosol | 1.14.19.3 | Fads2 or Fads1 or Fads3 | -
HMR_2515 | (8Z,11Z,14Z,17Z)-eicosatetraenoyl-CoA + H+ + malonyl-CoA -> 3-oxo-docosa-10,13,16,19-all-cis-tetraenoyl-CoA + CO2 + CoA | cytosol | 2.3.1.199 | Elovl6 or Elovl4 or Elovl5 or Elovl3 or Elovl1 or Elovl2 or Elovl7 | 10970790
HMR_2516 | 3-oxo-docosa-10,13,16,19-all-cis-tetraenoyl-CoA + H+ + NADPH -> 3(S)-hydroxy-docosa-10,13,16,19-all-cis-tetraenoyl-CoA + NADP+ | cytosol | 1.1.1.330 | Hsd17b12 | 10970790
HMR_2518 | 3(S)-hydroxy-docosa-10,13,16,19-all-cis-tetraenoyl-CoA -> H2O + trans,cis,cis,cis,cis-2,10,13,16,19-docosapentaenoyl-CoA | cytosol | 4.2.1.134 | Hacd2 or ENSHGLG00000002802 or Hacd1 or Hacd3 or Higd2a or Hacd4 | 10970790
HMR_2520 | H+ + NADPH + trans,cis,cis,cis,cis-2,10,13,16,19-docosapentaenoyl-CoA -> 10,13,16,19-docosatetraenoyl-CoA + NADP+ | cytosol | 1.3.1.93 | ENSHGLG00000001103 or Tecrl or Tecr | 10970790
HMR_2522 | 10,13,16,19-docosatetraenoyl-CoA + H+ + malonyl-CoA -> 3-oxo-tetracosa-12,15,18,21-all-cis-tetraenoyl-CoA + CO2 + CoA | cytosol | 2.3.1.199 | Elovl6 or Elovl4 or Elovl5 or Elovl3 or Elovl1 or Elovl2 or Elovl7 | 10970790
HMR_2524 | 3-oxo-tetracosa-12,15,18,21-all-cis-tetraenoyl-CoA + H+ + NADPH -> 3(S)-hydroxy-tetracosa-12,15,18,21-all-cis-tetraenoyl-CoA + NADP+ | cytosol | 1.1.1.330 | Hsd17b12 | 10970790
HMR_2526 | 3(S)-hydroxy-tetracosa-12,15,18,21-all-cis-tetraenoyl-CoA -> H2O + trans,cis,cis,cis,cis-2,12,15,18,21-tetracosapentaenoyl-CoA | cytosol | 4.2.1.134 | Hacd2 or ENSHGLG00000002802 or Hacd1 or Hacd3 or Higd2a or Hacd4 | 10970790
HMR_2528 | H+ + NADPH + trans,cis,cis,cis,cis-2,12,15,18,21-tetracosapentaenoyl-CoA -> 12,15,18,21-tetracosatetraenoyl-CoA + NADP+ | cytosol | 1.3.1.93 | ENSHGLG00000001103 or Tecrl or Tecr | 10970790
HMR_2510 | (6Z,9Z,12Z,15Z,18Z,21Z)-tetracosahexaenoyl-CoA + O2 -> delta2-THA-CoA + H2O2 | peroxisome | 1.3.3.6 | Acox1 or ENSHGLG00000014645 | 11734209
HMR_2511 | delta2-THA-CoA + H2O -> 3-hydroxy-THA-CoA | peroxisome | 4.2.1.17 | Eci2 and Hadha and Ehhadh and Eci1 | 11734209
HMR_2512 | 3-hydroxy-THA-CoA + NAD+ -> 3-keto-THA-CoA + H+ + NADH | peroxisome | 1.1.1.35, 1.1.1.211 | (Acaa1 or LOC101714191) and (ENSHGLG00000002951 or Hsd17b4) and Ehhadh | 11734209
HMR_2513 | 3-keto-THA-CoA + CoA -> (4Z,7Z,10Z,13Z,16Z,19Z)-docosahexaenoyl-CoA + acetyl-CoA | peroxisome | 2.3.1.16 | (Acaa1 or LOC101714191) and Myo5b | 11734209
HMR_2530: Very-Long-Chain 3-Oxoacyl Coenzyme A Synthase | H+ + linolenoyl-CoA + malonyl-CoA -> 3-oxoeicosa-cis,cis,cis-11,14,17-trienoyl-CoA + CO2 + CoA | cytosol | 2.3.1.199 | Elovl6 or Elovl4 or Elovl5 or Elovl3 or Elovl1 or Elovl2 or Elovl7 | 10970790
HMR_2533: Very-Long-Chain 3-Oxoacyl Coenzyme A Reductase | 3-oxoeicosa-cis,cis,cis-11,14,17-trienoyl-CoA + H+ + NADPH -> (3S)-hydroxy-eicosa-cis,cis,cis-11,14,17-trienoyl-CoA + NADP+ | cytosol | 1.1.1.330 | Hsd17b12 | 10970790
HMR_2535: Very-Long-Chain (3R)-3-Hydroxyacyl Coenzyme A Dehydratase | (3S)-hydroxy-eicosa-cis,cis,cis-11,14,17-trienoyl-CoA -> H2O + trans,cis,cis,cis-2,11,14,17-eicosatetraenoyl-CoA | cytosol | 4.2.1.134 | Hacd2 or ENSHGLG00000002802 or Hacd1 or Hacd3 or Higd2a or Hacd4 | 10970790
HMR_2537: Very-Long-Chain Enoyl Coenzyme A Reductase | H+ + NADPH + trans,cis,cis,cis-2,11,14,17-eicosatetraenoyl-CoA -> (11Z,14Z,17Z)-eicosatrienoyl-CoA + NADP+ | cytosol | 1.3.1.93 | ENSHGLG00000001103 or Tecrl or Tecr | 10970790
HMR_2540: Very-Long-Chain 3-Oxoacyl Coenzyme A Synthase | (11Z,14Z,17Z)-eicosatrienoyl-CoA + H+ + malonyl-CoA -> 3-oxo-docosa-13,16,19-all-cis-trienoyl-CoA + CO2 + CoA | cytosol | 2.3.1.199 | Elovl6 or Elovl4 or Elovl5 or Elovl3 or Elovl1 or Elovl2 or Elovl7 | 10970790
HMR_2541: Very-Long-Chain 3-Oxoacyl Coenzyme A Reductase | 3-oxo-docosa-13,16,19-all-cis-trienoyl-CoA + H+ + NADPH -> 3(S)-hydroxy-docosa-13,16,19-all-cis-trienoyl-CoA + NADP+ | cytosol | 1.1.1.330 | Hsd17b12 | 10970790
HMR_2542: Very-Long-Chain (3R)-3-Hydroxyacyl Coenzyme A Dehydratase | 3(S)-hydroxy-docosa-13,16,19-all-cis-trienoyl-CoA -> H2O + trans,cis,cis,cis-2,13,16,19-docosatetraenoyl-CoA | cytosol | 4.2.1.134 | Hacd2 or ENSHGLG00000002802 or Hacd1 or Hacd3 or Higd2a or Hacd4 | 10970790
HMR_2543: Very-Long-Chain Enoyl Coenzyme A Reductase | H+ + NADPH + trans,cis,cis,cis-2,13,16,19-docosatetraenoyl-CoA -> 13,16,19-docosatrienoyl-CoA + NADP+ | cytosol | 1.3.1.93 | ENSHGLG00000001103 or Tecrl or Tecr | 10970790
HMR_2544 | EPA + O2 -> 5(S)-HpEPE | cytosol | 1.13.11.34 | Alox5 | 10617998
HMR_2545 | 5(S)-HEPE + H2O <-> 5(S)-HpEPE + 2 H+ | cytosol | - | - | 6330066
HMR_2549 | 5(S)-HpEPE <-> H2O + leukotriene A5 | cytosol | - | - | 8847485
HMR_2550 | H2O + leukotriene A5 -> 5,12-dihydroxy-(6E)-LTB5 | cytosol | - | - | 8847485
HMR_2551 | H2O + leukotriene A5 <-> leukotriene B5 | cytosol | 3.3.2.6 | Lta4h | 6330066, 6096400
HMR_2553 | H+ + leukotriene B5 + NADPH + O2 -> 20-hydroxy-LTB5 + H2O + NADP+ | cytosol | 1.14.13.30 | LOC101696402 or LOC101697745 or Cyp4f22 or LOC101726538 | 8847485
HMR_2552 | GSH + leukotriene A5 <-> leukotriene C5 | cytosol | 4.4.1.20 | Ltc4s | 6096400, 6330066
HMR_2556 | H2O + leukotriene C5 <-> glutamate + leukotriene D5 | cytosol | 2.3.2.2 | Ggt7 or Ggt6 or Ggt5 or Ggt1 | 6096400, 6330066
HMR_2546 | 5(S)-HEPE + NADP+ <-> 5-oxo-EPE + H+ + NADPH | cytosol | 1.1.1.184 | LOC101708169 or Cbr3 or ENSHGLG00000014759 or LOC101707305 or LOC101709698 | 8847485
HMR_2548 | 5(S)-HEPE + NADP+ <-> 5-oxo-EPE + H+ + NADPH | peroxisome | 1.1.1.184 | LOC101708169 or Cbr3 or ENSHGLG00000014759 or LOC101707305 or LOC101709698 | 8847485
HMR_2555 | H+ + leukotriene B5 + NADPH + O2 -> 20-hydroxy-LTB5 + H2O + NADP+ | endoplasmic reticulum | 1.14.13.30 | LOC101696402 or LOC101697745 or Cyp4f22 or LOC101726538 | 8847485
HMR_2557 | EPA + O2 -> 15(R)-HpEPE | cytosol | 1.14.99.1 | Ptgs2 or Ptgs1 | 11034610
HMR_2558: HMR 2558 | 15(R)-HpEPE -> 15(S)-HpEPE | cytosol | - | - | -
HMR_2559 | 15(S)-HEPE + H2O <-> 15(S)-HpEPE + 2 H+ | cytosol | - | - | 11034610
HMR_2560: HMR 2560 | 15(R)-HEPE + H2O <-> 15(R)-HpEPE + 2 H+ | cytosol | - | - | -
HMR_2561 | 15(R)-HEPE + O2 -> 5(S),6(S)-epoxy-15(R)-HEPE + H2O | cytosol | 1.13.11.34 | Alox5 | -
HMR_2562 | 5(S),6(S)-epoxy-15(R)-HEPE + H2O -> 15-epi-lipoxin B5 | cytosol | 3.3.2.9, 3.3.2.10 | Ephx1 or Ephx2 | 11034610
HMR_2563 | 5(S),6(S)-epoxy-15(R)-HEPE + H2O -> 15-epi-lipoxin A5 | cytosol | 3.3.2.9, 3.3.2.10 | Ephx1 or Ephx2 | 11034610
HMR_2565 | EPA + O2 -> 5(S)-HpEPE | nucleus | 1.13.11.34 | Alox5 | 10617998
HMR_2566 | EPA + O2 -> 15(R)-HpEPE | nucleus | 1.14.99.1 | Ptgs2 or Ptgs1 | 11034610
HMR_2567 | 15(R)-HEPE + H2O <-> 15(R)-HpEPE + 2 H+ | nucleus | - | - | -
HMR_2568 | 15(R)-HEPE + O2 -> 5(S),6(S)-epoxy-15(R)-HEPE + H2O | nucleus | 1.13.11.34 | Alox5 | 11034610
HMR_2570 | EPA + O2 -> 15(R)-HpEPE | endoplasmic reticulum | 1.14.99.1 | Ptgs2 or Ptgs1 | 11034610
HMR_2571: HMR 2571 | 15(R)-HEPE + H2O <-> 15(R)-HpEPE + 2 H+ | endoplasmic reticulum | - | - | -
HMR_2572 | 15(R)-HEPE + O2 -> 5(S),6(S)-epoxy-15(R)-HEPE + H2O | endoplasmic reticulum | 1.13.11.34 | Alox5 | 11034610
HMR_2573 | 5(S),6(S)-epoxy-15(R)-HEPE + H2O -> 15-epi-lipoxin A5 | endoplasmic reticulum | 3.3.2.9, 3.3.2.10 | Ephx1 or Ephx2 | 11034610
HMR_2574 | 5(S),6(S)-epoxy-15(R)-HEPE + H2O -> 15-epi-lipoxin B5 | endoplasmic reticulum | 3.3.2.9, 3.3.2.10 | Ephx1 or Ephx2 | 11034610
HMR_2576 | EPA + O2 -> 15(R)-HpEPE | peroxisome | 1.14.99.1 | Ptgs2 or Ptgs1 | 11034610
HMR_2577 | 15(R)-HEPE + H2O <-> 15(R)-HpEPE + 2 H+ | peroxisome | - | - | -
HMR_2578 | 15(R)-HEPE + O2 -> 5(S),6(S)-epoxy-15(R)-HEPE + H2O | peroxisome | 1.13.11.34 | Alox5 | -
HMR_2579 | 5(S),6(S)-epoxy-15(R)-HEPE + H2O -> 15-epi-lipoxin A5 | peroxisome | 3.3.2.9, 3.3.2.10 | Ephx1 or Ephx2 | 11034610
HMR_2580 | 5(S),6(S)-epoxy-15(R)-HEPE + H2O -> 15-epi-lipoxin B5 | peroxisome | 3.3.2.9, 3.3.2.10 | Ephx1 or Ephx2 | 11034610
HMR_2581: Prostaglandin-Endoperoxide Synthase | EPA + H+ + NADPH + 2 O2 -> H2O + NADP+ + PGH3 | cytosol | 1.14.99.1 | Ptgs2 or Tbcb or Ptgs1 | -
HMR_2583 | PGH3 <-> prostaglandin E3 | cytosol | 5.3.99.3 | Ptges3 or Ptges or Ptges2 | 12234478
HMR_2582 | EPA + H+ + NADPH + 2 O2 -> H2O + NADP+ + PGH3 | nucleus | 1.14.99.1 | Ptgs2 or Tbcb or Ptgs1 | -
HMR_2584 | PGH3 <-> prostaglandin E3 | nucleus | 5.3.99.3 | Ptges3 or Ptges or Ptges2 | 12234478
HMR_2586 | (18R)-HEPE + O2 -> 5,6-epoxy,(18R)-HEPE + H2O | cytosol | 1.13.11.34 | Alox5 | -
HMR_2587 | 5,12,18R-TriHEPE <-> 5,6-epoxy,(18R)-HEPE + H2O | cytosol | - | - | 11034610
HMR_2588 | (18R)-hydroxy-(5Z,8Z,11Z,14Z,16E)-eicosapentaenoic acid + O2 <-> 5,6-epoxy,(18R)-HEPE + H2O | cytosol | 1.13.11.34 | Alox5 | 11034610